O-Antigen nucleotide sugar biosynthesis - Azonexus hydrophilus
KEGG pathway ahv00541
Organism: Azonexus hydrophilus (Prokaryotes > Bacteria > Betaproteobacteria > Azonexus)
Projected from a reference pathway through KEGG orthologs, so not all of it need apply to this organism.
Class: Metabolism > Glycan biosynthesis and metabolism

## ADP-LDmanHep biosynthesis, sedoheptulose-7P => ADP-LDmanHep (module M00064, complete in this genome)
1) Sedoheptulose 7-phosphate <=> D-glycero-beta-D-manno-Heptose 7-phosphate (R05645, EC 5.3.1.28). Catalysed by D-sedoheptulose 7-phosphate isomerase: AADV58_15835.
2) D-glycero-beta-D-manno-Heptose 7-phosphate => D-glycero-beta-D-manno-Heptose 1,7-bisphosphate. ATP + D-glycero-beta-D-manno-Heptose 7-phosphate <=> ADP + D-glycero-beta-D-manno-Heptose 1,7-bisphosphate (R05646, EC 2.7.1.167). Catalysed by D-glycero-beta-D-manno-heptose-7-phosphate kinase: rfaE1 (AADV58_12895).
3) D-glycero-beta-D-manno-Heptose 1,7-bisphosphate => D-glycero-beta-D-manno-Heptose 1-phosphate. D-glycero-beta-D-manno-Heptose 1,7-bisphosphate + H2O <=> D-glycero-beta-D-manno-Heptose 1-phosphate + Orthophosphate (R05647, EC 3.1.3.82). Catalysed by D-glycero-D-manno-heptose 1,7-bisphosphate phosphatase: gmhB (AADV58_05085).
4) D-glycero-beta-D-manno-Heptose 1-phosphate => ADP-D-glycero-beta-D-manno-heptose. ATP + D-glycero-beta-D-manno-Heptose 1-phosphate <=> Diphosphate + ADP-D-glycero-beta-D-manno-heptose (R05644, EC 2.7.7.70). Catalysed by D-glycero-beta-D-manno-heptose 1-phosphate adenylyltransferase: rfaE2 (AADV58_15945).
5) ADP-D-glycero-beta-D-manno-heptose <=> ADP-L-glycero-beta-D-manno-heptose (R05176, EC 5.1.3.20). Catalysed by ADP-L-glycero-D-manno-heptose 6-epimerase: rfaD (AADV58_12890).

## dTDP-L-Rha biosynthesis, Glc-1P => dTDP-L-Rha (module M00793, complete in this genome)
1) D-Glucose 1-phosphate => dTDP-glucose. dTTP + D-Glucose 1-phosphate <=> Diphosphate + dTDP-glucose (R02328, EC 2.7.7.24). Catalysed by glucose-1-phosphate thymidylyltransferase: rfbA (AADV58_00680), rfbA (AADV58_12930).
2) dTDP-glucose => dTDP-4-oxo-6-deoxy-D-glucose. dTDP-glucose <=> dTDP-4-oxo-6-deoxy-D-glucose + H2O (R06513, EC 4.2.1.46). Catalysed by dTDP-glucose 4,6-dehydratase: rfbB (AADV58_12935).
3) dTDP-4-oxo-6-deoxy-D-glucose <=> dTDP-4-dehydro-beta-L-rhamnose (R06514, EC 5.1.3.13). Catalysed by dTDP-4-dehydrorhamnose 3,5-epimerase: rfbC (AADV58_12925), rfbC (AADV58_14590).
4) dTDP-4-dehydro-beta-L-rhamnose => dTDP-L-rhamnose. dTDP-L-rhamnose + NADP+ <=> dTDP-4-dehydro-beta-L-rhamnose + NADPH + H+ (R02777, EC 1.1.1.133). Catalysed by dTDP-4-dehydrorhamnose reductase: rfbD (AADV58_11040).

## GDP-L-Fuc biosynthesis, GDP-Man => GDP-L-Fuc (module M01016, complete in this genome)
1) GDP-mannose => GDP-4-dehydro-6-deoxy-D-mannose. GDP-mannose <=> GDP-4-dehydro-6-deoxy-D-mannose + H2O (R00888, EC 4.2.1.47). Catalysed by GDPmannose 4,6-dehydratase: gmd (AADV58_11375).
2) GDP-4-dehydro-6-deoxy-D-mannose => GDP-L-fucose. GDP-L-fucose + NADP+ <=> GDP-4-dehydro-6-deoxy-D-mannose + NADPH + H+ (R05692, EC 1.1.1.271). Catalysed by GDP-L-fucose synthase: AADV58_11385.

## CDP-Abe biosynthesis, Glc-1P => CDP-Abe (module M01030, partly present)
1) D-Glucose 1-phosphate <=> CDP-glucose. CTP + D-Glucose 1-phosphate <=> Diphosphate + CDP-glucose (R00956, EC 2.7.7.33). Catalysed by glucose-1-phosphate cytidylyltransferase: rfbF (AADV58_14580).
2) CDP-glucose => CDP-4-dehydro-6-deoxy-D-glucose. CDP-glucose <=> CDP-4-dehydro-6-deoxy-D-glucose + H2O (R02426, EC 4.2.1.45). Catalysed by CDP-glucose 4,6-dehydratase: rfbG (AADV58_14585).
3) CDP-4-dehydro-6-deoxy-D-glucose => CDP-4-dehydro-3,6-dideoxy-D-glucose. CDP-4-dehydro-3,6-dideoxy-D-glucose + NAD+ + H2O <=> CDP-4-dehydro-6-deoxy-D-glucose + NADH + H+ (R03391, EC 1.17.1.1). Catalysed by CDP-4-dehydro-6-deoxyglucose reductase, E3: AADV58_00120. Alternatively: CDP-4-dehydro-3,6-dideoxy-D-glucose + NADP+ + H2O <=> CDP-4-dehydro-6-deoxy-D-glucose + NADPH + H+ (R03392, EC 1.17.1.1). Catalysed by CDP-4-dehydro-6-deoxyglucose reductase, E3: AADV58_00120.
4) CDP-4-dehydro-3,6-dideoxy-D-glucose => CDP-abequose. Reaction R08711. No gene is listed for this step.

## CMP-KDO biosynthesis, ribulose-5P => CMP-KDO (module M00063, partly present)
1) D-Ribulose 5-phosphate <=> D-Arabinose 5-phosphate. D-Arabinose 5-phosphate <=> D-Ribulose 5-phosphate (R01530, EC 5.3.1.13). Catalysed by arabinose-5-phosphate isomerase: AADV58_15295.
2) D-Arabinose 5-phosphate => 3-Deoxy-D-manno-octulosonate 8-phosphate. 3-Deoxy-D-manno-octulosonate 8-phosphate + Orthophosphate <=> Phosphoenolpyruvate + D-Arabinose 5-phosphate + H2O (R03254, EC 2.5.1.55). Catalysed by 2-dehydro-3-deoxyphosphooctonate aldolase (KDO 8-P synthase): kdsA (AADV58_09415).
3) 3-Deoxy-D-manno-octulosonate 8-phosphate => 3-Deoxy-D-manno-octulosonate. Reaction R03350. No gene is listed for this step.
4) 3-Deoxy-D-manno-octulosonate => CMP-3-deoxy-D-manno-octulosonate. CTP + 3-Deoxy-D-manno-octulosonate <=> Diphosphate + CMP-3-deoxy-D-manno-octulosonate (R03351, EC 2.7.7.38). Catalysed by 3-deoxy-manno-octulosonate cytidylyltransferase (CMP-KDO synthetase): kdsB (AADV58_06860).

## CMP-Neu5Ac biosynthesis, bacteria, UDP-GlcNAc => CMP-Neu5Ac (module M00922, partly present)
1) UDP-N-acetyl-alpha-D-glucosamine => N-Acetyl-D-mannosamine. UDP-N-acetyl-alpha-D-glucosamine + H2O <=> N-Acetyl-D-mannosamine + UDP (R00414, EC 3.2.1.183). Catalysed by UDP-N-acetylglucosamine 2-epimerase (hydrolysing): neuC (AADV58_14535).
2) N-Acetyl-D-mannosamine => N-Acetylneuraminate. N-Acetylneuraminate + Orthophosphate <=> N-Acetyl-D-mannosamine + Phosphoenolpyruvate + H2O (R01804, EC 2.5.1.56). Catalysed by N-acetylneuraminate synthase: AADV58_14530.
3) N-Acetylneuraminate <=> CMP-N-acetylneuraminate. Reaction R01117. No gene is listed for this step.

## GDP-DDmanHep biosynthesis, sedoheptulose-7P => GDP-DDmanHep (module M01028, partly present)
1) Sedoheptulose 7-phosphate <=> D-glycero-alpha-D-manno-Heptose 7-phosphate (R09769, EC 5.3.1.28). Catalysed by D-sedoheptulose 7-phosphate isomerase: AADV58_15835.
2) D-glycero-alpha-D-manno-Heptose 7-phosphate => D-glycero-alpha-D-manno-Heptose 1,7-bisphosphate. Reaction R09770. No gene is listed for this step.
3) D-glycero-alpha-D-manno-Heptose 1,7-bisphosphate => D-glycero-alpha-D-manno-Heptose 1-phosphate. D-glycero-alpha-D-manno-Heptose 1,7-bisphosphate + H2O <=> D-glycero-alpha-D-manno-Heptose 1-phosphate + Orthophosphate (R09771, EC 3.1.3.83). Catalysed by D-glycero-D-manno-heptose 1,7-bisphosphate phosphatase: gmhB.
4) D-glycero-alpha-D-manno-Heptose 1-phosphate => GDP-D-glycero-alpha-D-manno-heptose. Reaction R09772. No gene is listed for this step.

## Further reactions
* UDP-glucose => UDP-glucuronate. UDP-glucose + H2O + 2 NAD+ <=> UDP-glucuronate + 2 NADH + 2 H+ (R00286, EC 1.1.1.22). Catalysed by UDPglucose 6-dehydrogenase: AADV58_08865, AADV58_11390.
* N-Acetyl-D-mannosamine 6-phosphate <=> N-Acetylneuraminate 9-phosphate. N-Acetylneuraminate 9-phosphate + Orthophosphate <=> N-Acetyl-D-mannosamine 6-phosphate + Phosphoenolpyruvate + H2O (R04435, EC 2.5.1.56). Catalysed by N-acetylneuraminate synthase: AADV58_14530.
* dTDP-4-oxo-6-deoxy-D-glucose => dTDP-4-amino-4,6-dideoxy-D-galactose. dTDP-4-amino-4,6-dideoxy-D-galactose + 2-Oxoglutarate <=> dTDP-4-oxo-6-deoxy-D-glucose + L-Glutamate (R04438, EC 2.6.1.59). Catalysed by dTDP-4-amino-4,6-dideoxygalactose transaminase: rffA (AADV58_00675).
* D-Mannose 1-phosphate <=> GDP-mannose. GTP + D-Mannose 1-phosphate <=> Diphosphate + GDP-mannose (R00885, EC 2.7.7.13). Catalysed by mannose-1-phosphate guanylyltransferase / mannose-6-phosphate isomerase: AADV58_11325.
* D-Glucose 1-phosphate <=> UDP-glucose. UTP + D-Glucose 1-phosphate <=> Diphosphate + UDP-glucose (R00289, EC 2.7.7.9). Catalysed by UTP--glucose-1-phosphate uridylyltransferase: galU (AADV58_11070); UTP---glucose-1-phosphate uridylyltransferase: AADV58_11305.
* N-Acetyl-alpha-D-glucosamine 1-phosphate => UDP-N-acetyl-alpha-D-glucosamine. UTP + N-Acetyl-alpha-D-glucosamine 1-phosphate <=> Diphosphate + UDP-N-acetyl-alpha-D-glucosamine (R00416, EC 2.7.7.23). Catalysed by bifunctional UDP-N-acetylglucosamine pyrophosphorylase / glucosamine-1-phosphate N-acetyltransferase: glmU (AADV58_00395).

## Modules complete in this genome
* ADP-LDmanHep biosynthesis, sedoheptulose-7P => ADP-LDmanHep (M00064)
* dTDP-L-Rha biosynthesis, Glc-1P => dTDP-L-Rha (M00793)
* GDP-L-Fuc biosynthesis, GDP-Man => GDP-L-Fuc (M01016)
